Protein lipoylation via exogenous pathway in Virgibacillus indicus

Class: Protein modification. Proteins placed by automatic annotation (unreviewed entries).

Sub-pathway: protein N(6)-(lipoyl)lysine from lipoate
Step 1 of 2: lipoate--protein ligase (EC 6.3.1.20). Genes: CIL03_14695 (A0A265N7Z2)
  L-lysyl-[lipoyl-carrier protein] + (R)-lipoate + ATP = N(6)-[(R)-lipoyl]-L-lysyl-[lipoyl-carrier protein] + AMP + diphosphate + H(+) [RHEA:49288]
